Urate degradation in Candidozyma haemuli

Class: Purine metabolism. Proteins placed by automatic annotation (unreviewed entries).

Other members. Genes: CXQ85_000874 (A0A2V1AVR3)
